anandamide degradation

Organism: Sorghum bicolor
Source: SorghumCyc 1.0.1 (computationally predicted pathway/genome database)

Reactions in order:
1. anandamide + H2O => arachidonate + ethanolamine (EC 3.5.1.4; RXN6666-2)
   enzyme: amidase, putative, encoded by Sb02g033200.1 (SB02G033200.1), Sb02g033210.1 (SB02G033210.1), Sb02g033220.1 (SB02G033220.1), Sb01g025910.1 (SB01G025910.1), Sb06g002860.1 (SB06G002860.1), Sb06g002870.1 (SB06G002870.1)
   enzyme: expressed protein, encoded by Sb02g039510.1 (SB02G039510.1), Sb01g010650.1 (SB01G010650.1), Sb04g027520.1 (SB04G027520.1), Sb04g027530.1 (SB04G027530.1)
   enzyme: glutamyl-tRNA, putative, expressed, encoded by Sb08g004400.1 (SB08G004400.1), Sb06g000410.1 (SB06G000410.1), Sb06g030390.1 (SB06G030390.1), Sb05g004540.1 (SB05G004540.1)
   enzyme: amidase, putative, expressed, encoded by Sb05g020350.1 (SB05G020350.1)

Genes (15): Sb02g033200.1, Sb02g033210.1, Sb02g033220.1, Sb02g039510.1, Sb01g010650.1, Sb01g025910.1, Sb08g004400.1, Sb06g000410.1, Sb06g002860.1, Sb06g002870.1, Sb06g030390.1, Sb05g004540.1, Sb05g020350.1, Sb04g027520.1, Sb04g027530.1

Identifier: PWY6666-1
Pathway class: Fatty Acid and Lipids Degradation
Linked pathways: ethanolamine -> phospholipid biosynthesis II; arachidonate -> fatty acid β-oxidation I
Expected taxonomic range: Metazoa
Evidence: computational
